Pathway: Fructose and mannose metabolism - Dermatobacter hominis
KEGG pathway dhi00051
Organism: Dermatobacter hominis (Prokaryotes > Bacteria > Actinomycetota > Dermatobacter)
Projected from a reference pathway through KEGG orthologs, so not all of it need apply to this organism.
Class: Metabolism > Carbohydrate metabolism

[GDP-Man biosynthesis, Fru-6P => GDP-Man (module M01000, complete in this genome)]
1. D-Fructose 6-phosphate <=> D-Mannose 6-phosphate. D-Mannose 6-phosphate <=> D-Fructose 6-phosphate (R00772, EC 5.3.1.8). Catalysed by glucose/mannose-6-phosphate isomerase: LH044_20095.
2. D-Mannose 6-phosphate <=> D-Mannose 1-phosphate (R01818, EC 5.4.2.8). Catalysed by phosphomannomutase: LH044_09275, LH044_20085; mannose-1-phosphate guanylyltransferase / phosphomannomutase: LH044_02090.
3. D-Mannose 1-phosphate => GDP-mannose. GTP + D-Mannose 1-phosphate <=> Diphosphate + GDP-mannose (R00885, EC 2.7.7.13). Catalysed by mannose-1-phosphate guanylyltransferase: LH044_00425, LH044_19980; mannose-1-phosphate guanylyltransferase / phosphomannomutase: LH044_02090.

[GDP-D-Rha biosynthesis, GDP-Man => GDP-D-Rha (module M01018, complete in this genome)]
1. GDP-mannose => GDP-4-dehydro-6-deoxy-D-mannose. GDP-mannose <=> GDP-4-dehydro-6-deoxy-D-mannose + H2O (R00888, EC 4.2.1.47). Catalysed by GDPmannose 4,6-dehydratase: gmd (LH044_20010).
2. GDP-4-dehydro-6-deoxy-D-mannose <=> GDP-6-deoxy-D-mannose. GDP-6-deoxy-D-mannose + NAD+ <=> GDP-4-dehydro-6-deoxy-D-mannose + NADH + H+ (R03397, EC 1.1.1.281). Catalysed by GDP-4-dehydro-6-deoxy-D-mannose reductase: LH044_20025. Alternatively: GDP-6-deoxy-D-mannose + NADP+ <=> GDP-4-dehydro-6-deoxy-D-mannose + NADPH + H+ (R03399, EC 1.1.1.281). Catalysed by GDP-4-dehydro-6-deoxy-D-mannose reductase: LH044_20025.

[Further reactions]
GDP-4-dehydro-6-deoxy-D-mannose => GDP-L-fucose. GDP-L-fucose + NADP+ <=> GDP-4-dehydro-6-deoxy-D-mannose + NADPH + H+ (R05692, EC 1.1.1.271). Catalysed by GDP-L-fucose synthase: LH044_19955.
D-Fructose 6-phosphate => D-Fructose 1,6-bisphosphate. ATP + D-Fructose 6-phosphate <=> ADP + D-Fructose 1,6-bisphosphate (R00756, EC 2.7.1.11). Catalysed by ATP-dependent phosphofructokinase / diphosphate-dependent phosphofructokinase: LH044_00055.
D-Fructose 1,6-bisphosphate => D-Fructose 6-phosphate. D-Fructose 1,6-bisphosphate + H2O <=> D-Fructose 6-phosphate + Orthophosphate (R00762, EC 3.1.3.11). Catalysed by fructose-1,6-bisphosphatase II: glpX (LH044_06400).
D-Fructose 6-phosphate <=> D-Fructose 1,6-bisphosphate. Diphosphate + D-Fructose 6-phosphate <=> Orthophosphate + D-Fructose 1,6-bisphosphate (R00764, EC 2.7.1.90). Catalysed by ATP-dependent phosphofructokinase / diphosphate-dependent phosphofructokinase: LH044_00055.
D-Fructose 1,6-bisphosphate <=> D-Glyceraldehyde 3-phosphate. D-Fructose 1,6-bisphosphate <=> Glycerone phosphate + D-Glyceraldehyde 3-phosphate (R01068, EC 4.1.2.13). Catalysed by fructose-bisphosphate aldolase, class I: LH044_01590.
D-Glyceraldehyde 3-phosphate <=> Glycerone phosphate (R01015, EC 5.3.1.1). Catalysed by triosephosphate isomerase (TIM): tpiA (LH044_04200).
D-Fructose 1-phosphate <=> Glycerone phosphate + D-Glyceraldehyde (R02568, EC 4.1.2.13). Catalysed by fructose-bisphosphate aldolase, class I: LH044_01590.
L-Rhamnose <=> L-Rhamnulose (R02437, EC 5.3.1.14). Catalysed by L-rhamnose isomerase / sugar isomerase: rhaI (LH044_16440).
L-Rhamnulose => L-Rhamnulose 1-phosphate. ATP + L-Rhamnulose <=> ADP + L-Rhamnulose 1-phosphate (R03014, EC 2.7.1.5). Catalysed by rhamnulokinase: LH044_16450.
D-Sorbitol <=> D-Fructose. D-Sorbitol + NAD+ <=> D-Fructose + NADH + H+ (R00875, EC 1.1.1.14). Catalysed by L-iditol 2-dehydrogenase: LH044_17215.
alpha-D-Glucose <=> D-Fructose (R00878, EC 5.3.1.5). Catalysed by xylose isomerase: xylA (LH044_16620).
L-Fuculose 1-phosphate => (S)-Lactaldehyde + Glycerone phosphate. L-Fuculose 1-phosphate <=> Glycerone phosphate + (S)-Lactaldehyde (R02262, EC 4.1.2.17). Catalysed by L-fuculose-phosphate aldolase: LH044_17200.
D-Allose 6-phosphate <=> D-Allulose 6-phosphate (R09030, EC 5.3.1.6). Catalysed by ribose 5-phosphate isomerase B: rpiB (LH044_06690).

[Compounds on the reference map, across all species]
D-Fructose 6-phosphate; D-Fructose; GDP-mannose; Glycerone phosphate; D-Glyceraldehyde 3-phosphate; D-Mannose; (S)-Lactate; L-Sorbose; alpha-D-Glucose; D-Mannose 6-phosphate; GDP-L-fucose; D-Fructose 1,6-bisphosphate; Mannitol; (S)-Lactaldehyde; Mannan; L-Rhamnose; D-Glyceraldehyde; D-Mannose 1-phosphate; D-Mannitol 1-phosphate; beta-D-Fructose 2,6-bisphosphate; D-Sorbitol; L-Rhamnulose; GDP-D-mannuronate; L-Fucose; D-Fructose 1-phosphate; Sorbitol 6-phosphate; L-Fuculose 1-phosphate; L-Rhamnulose 1-phosphate; GDP-4-dehydro-6-deoxy-D-mannose; Fructan; D-Allose; L-Fuconate; L-Fuculose; (Alginate)n; L-Rhamnonate; L-Rhamnofuranose; 1,4-beta-D-Mannan; Sorbose 1-phosphate; D-Allose 6-phosphate; GDP-6-deoxy-D-talose; L-Fucose 1-phosphate; L-Rhamnono-1,4-lactone; GDP-6-deoxy-D-mannose; beta-D-Fructose 2-phosphate; 2-Dehydro-3-deoxy-L-fuconate; 2-Dehydro-3-deoxy-L-rhamnonate; (beta-D-Mannuronate)n; Oligouronide with 4-deoxy-alpha-L-erythro-hex-4-enopyranuronosyl group; ADP-mannose; 2-(alpha-D-Mannosyl)-3-phosphoglycerate; 2-O-(alpha-D-Mannosyl)-D-glycerate; L-Fucono-1,5-lactone; D-Allulose 6-phosphate; 2,4-Diketo-3-deoxy-L-fuconate; beta-L-Fucopyranose

[Modules complete in this genome]
GDP-L-Fuc biosynthesis, GDP-Man => GDP-L-Fuc (M01016)
GDP-Man biosynthesis, Fru-6P => GDP-Man (M01000)
GDP-D-Rha biosynthesis, GDP-Man => GDP-D-Rha (M01018)

[Related pathways]
Glycolysis / Gluconeogenesis; Galactose metabolism; Ascorbate and aldarate metabolism; Amino sugar and nucleotide sugar metabolism; Pyruvate metabolism
